Reactions with no subsystem in Fusobacterium ulcerans 12 1B
Subsystem of AGORA2 Fusobacterium ulcerans 12 1B, a genome-scale metabolic model of Fusobacterium ulcerans 12 1B, version 2.01. It holds 11 reactions and 10 genes.

- ADP [cytosol] + 4 H+ [periplasm] + phosphate [cytosol] -> ATP [cytosol] + H2O [cytosol] + 3 H+ [cytosol]. ATP synthase (four protons for one ATP), periplasmatic, no gene assigned.
- 2 Fe2+ + H+ + NAD+ <-> 2 Fe3+ + NADH in the cytosol. Fe2 NAD oxidoreductase, encoded by HMPREF0402_RS04770.
- 0.0030965 10-Formyltetrahydrofolate + 0.0030965 2-Demethylmenaquinone 8 + 0.0030965 5-Methyltetrahydrofolate + 0.0030965 acyl carrier protein + 0.025011 Peptidoglycan polymer (n subunits) + 0.0030965 Adenosylcobalamin + 0.42793 L-alanine + 0.0030965 S-Adenosyl-L-methionine + 0.2467 L-arginine + 0.20083 L-asparagine + 0.20083 L-aspartate + 40.1102 ATP + 0.0030965 calcium(2+) + 0.0030965 Chloride + 0.010648 cardiolipin (tetraoctadecanoyl, n-C18:0) + 0.010648 cardiolipin (14-methyl-hexadecanoyl, anteiso-C17) + 0.010648 cardiolipin (15-methyl-hexadecanoyl, iso-C17) + 0.0030965 CoA + 0.0030965 Co2+ + 0.025011 core oligosaccharide lipid A + 0.084104 CTP + 0.0030965 Cu2+ + 0.076147 L-cysteine + 0.022049 dATP + 0.0099988 dCTP + 0.0099988 dGTP + DNA replication + 0.02504 dTDP-L-rhamnose + 0.022049 dTTP + 0.0030965 FAD + 0.0030965 Fe2+ + 0.0030965 Fe3+ + 0.21909 L-glutamine + 0.21909 L-glutamate + 0.50987 Glycine + 0.0030965 Reduced glutathione + 0.13541 GTP + 35.5403 H2O + 0.079264 L-histidine + 0.2418 L-isoleucine + 0.0030965 potassium + 0.02504 KDO(2)-lipid IV(A) with laurate + 0.37539 L-leucine + 0.28544 L-lysine + 0.1278 L-methionine + 0.0030965 magnesium + 0.0030965 Mn2+ + 0.0030965 Menaquinone 8 + 0.0030965 NAD+ + 0.0030965 NADP+ + 0.010648 phosphatidylethanolamine (dioctadecanoyl, n-C18:0) + 0.010648 Phosphatidylethanolamine (14-methyl-hexadecanoyl, anteiso-C17) + 0.010648 Phosphatidylethanolamine (15-methyl-hexadecanoyl, iso-C17) + 0.010648 Phosphatidylglycerol (dioctadecanoyl, n-C18:0) + 0.010648 Phosphatidylglycerol (14-methyl-hexadecanoyl, anteiso-C17) + 0.010648 Phosphatidylglycerol (15-methyl-hexadecanoyl, iso-C17) + 0.15452 L-phenylalanine + 0.0030965 Protoheme + 0.18435 L-proline + Protein biosynthesis + 0.0030965 Putrescine + 0.0030965 Pyridoxal 5-phosphate + 0.0030965 Ubiquinone-8 + 0.0030965 Riboflavin + RNA transcription + 0.17946 L-serine + 0.0030965 Siroheme + 0.0030965 sulfate + 0.0030965 Spermidine + 0.0030965 5,6,7,8-Tetrahydrofolate + 0.0030965 Thiamine diphosphate + 0.21107 L-threonine + 0.047202 L-tryptophan + 0.12068 L-tyrosine + 0.025011 Undecaprenyl diphosphate + 0.090832 UTP + 0.35223 L-valine + 0.0030965 Zinc -> 0.025011 Peptidoglycan polymer (n-1 subunits) + 40 ADP + 0.0030965 apoprotein + Produced biomass + 0.0030965 Cobinamide + 0.0030965 5,6-Dimethylbenzimidazole + 40 H+ + 39.9969 phosphate + 0.48461 Diphosphate in the cytosol. bio1, no gene assigned.
- H+ + NADH + Riboflavin -> NAD+ + Reduced riboflavin in the cytosol. flavin reductase (NAD) (EC 1.5.1.36, 1.5.1.41), encoded by HMPREF0402_RS04395.
- H+ + Menaquinone 8 + NADH -> Menaquinol 8 + NAD+ in the cytosol. NADH dehydrogenase (menaquinone-8 & 0 protons) (EC 1.6.5.3), encoded by C4N20_RS04465 [WP_005980458.1] or WP_008698090.1 or WP_008696691.1 or C4N20_RS02905 [WP_005981048.1] or HMPREF0402_RS10580 or HMPREF0402_RS08860.
- H+ + NADH + Ubiquinone-8 -> NAD+ + Ubiquinol-8 in the cytosol. NADH dehydrogenase (ubiquinone-8 ) (EC 1.6.5.3), encoded by HMPREF0402_RS08860 or HMPREF0402_RS10580 or WP_008696691.1 or WP_008698090.1 or C4N20_RS04465 [WP_005980458.1] or C4N20_RS02905 [WP_005981048.1].
- 4.5 H+ [cytosol] + NADH [cytosol] + Ubiquinone-8 [cytosol] -> 3.5 H+ [periplasm] + NAD+ [cytosol] + Ubiquinol-8 [cytosol]. NADH dehydrogenase (ubiquinone-8 & 3.5 protons), periplasmatic, no gene assigned.
- 3 H+ [cytosol] + Menaquinone 8 [cytosol] + NADH [cytosol] -> 2 H+ [periplasm] + Menaquinol 8 [cytosol] + NAD+ [cytosol]. NADH dehydrogenase (menaquinone-8 & 2 protons), periplasmatic, no gene assigned.
- 2-Demethylmenaquinone 8 [cytosol] + 3.8 H+ [cytosol] + NADH [cytosol] -> 2-Demethylmenaquinol 8 [cytosol] + 2.8 H+ [periplasm] + NAD+ [cytosol]. NADH dehydrogenase (demethylmenaquinone-8 & 2.8 protons), periplasmatic, no gene assigned.
- 2-Demethylmenaquinone 8 + H+ + NADH -> 2-Demethylmenaquinol 8 + NAD+ in the cytosol. NADH dehydrogenase (demethylmenaquinone-8 & 0 protons) (EC 1.6.5.3), encoded by WP_008696691.1 or WP_008698090.1 or C4N20_RS04465 [WP_005980458.1] or C4N20_RS02905 [WP_005981048.1] or HMPREF0402_RS10580 or HMPREF0402_RS08860.
- Glycerol 3-phosphate + Chinone <-> Dihydroxyacetone phosphate + Hydroquinone in the cytosol. sn-glycerol 3-phosphate:quinone oxidoreductase, encoded by C4N20_RS10100 [WP_005978169.1] or HMPREF0402_RS11600.